Photosynthesis > calvin cycle > phosphoribulokinase
Actinidia chinensis, MapMan bin assignment (PLAZA 5.0)

Identifier: 1.2.11
Parent bin: Photosynthesis > calvin cycle

Genes assigned to this bin (4):
- Actinidia24585
- Actinidia01337
- Actinidia14766
- Actinidia27273
